One subsystem of Fruitfly-GEM, a genome-scale metabolic model of Drosophila melanogaster, version 2.1.0: 128 reactions and 271 genes.

1. 8-peroxy-docosahexaenoate to DHA conversion
   8-peroxy-docosahexaenoate + H+ <-> DHA + O2-  (cytosol)
   Evidence: PMID 10694406

2. 7-peroxy-docosahexaenoate to DHA conversion
   7-peroxy-docosahexaenoate + H+ <-> DHA + O2-  (cytosol)
   Evidence: PMID 10694406

3. 11-peroxy-docosahexaenoate to DHA conversion
   11-peroxy-docosahexaenoate + H+ <-> DHA + O2-  (cytosol)
   Evidence: PMID 10694406

4. 14-peroxy-docosahexaenoate to DHA conversion
   14-peroxy-docosahexaenoate + H+ <-> DHA + O2-  (cytosol)
   Evidence: PMID 10694406

5. 16-peroxy-docosahexaenoate to DHA conversion
   16-peroxy-docosahexaenoate + H+ <-> DHA + O2-  (cytosol)
   Evidence: PMID 10694406

6. 17-peroxy-docosahexaenoate to DHA conversion
   17-peroxy-docosahexaenoate + H+ <-> DHA + O2-  (cytosol)
   Evidence: PMID 10694406

7. DHA to 11-peroxy-docosahexaenoate conversion
   2 DHA + 3 O2 -> 11-peroxy-docosahexaenoate + 4-hydroperoxy-H4-neuroprostane + H+  (cytosol)
   Evidence: PMID 12088281, 10694406

8. 4-hydroperoxy-H4-neuroprostane to 4-hydroxy-D4-neuroprostane conversion
   4-hydroperoxy-H4-neuroprostane + 2 H+ <-> 4-hydroxy-D4-neuroprostane + H2O  (cytosol)
   Evidence: PMID 12088281, 10694406

9. 4-hydroperoxy-H4-neuroprostane to 4-hydroxy-E4-neuroprostane conversion
   4-hydroperoxy-H4-neuroprostane + 2 H+ <-> 4-hydroxy-E4-neuroprostane + H2O  (cytosol)
   Evidence: PMID 12088281, 10694406

10. DHA to 11-peroxy-docosahexaenoate conversion
   2 DHA + 3 O2 -> 11-peroxy-docosahexaenoate + 7-hydroperoxy-H4-neuroprostane + H+  (cytosol)
   Evidence: PMID 12088281, 10694406

11. 7-hydroperoxy-H4-neuroprostane to 7-hydroxy-E4-neuroprostane conversion
   7-hydroperoxy-H4-neuroprostane + ascorbate <-> 7-hydroxy-E4-neuroprostane + dehydroascorbic acid + H2O  (cytosol)
   Evidence: PMID 10694406, 12088281

12. 7-hydroperoxy-H4-neuroprostane to 7-hydroxy-D4-neuroprostane conversion
   7-hydroperoxy-H4-neuroprostane + ascorbate <-> 7-hydroxy-D4-neuroprostane + dehydroascorbic acid + H2O  (cytosol)
   Evidence: PMID 12088281, 10694406

13. 10-hydroperoxy-H4-neuroprostane to 10-hydroxy-E4-neuroprostane conversion
   10-hydroperoxy-H4-neuroprostane + ascorbate <-> 10-hydroxy-E4-neuroprostane + dehydroascorbic acid + H2O  (cytosol)
   Evidence: PMID 12088281, 10694406

14. 10-hydroperoxy-H4-neuroprostane to 10-hydroxy-D4-neuroprostane conversion
   10-hydroperoxy-H4-neuroprostane + ascorbate <-> 10-hydroxy-D4-neuroprostane + dehydroascorbic acid + H2O  (cytosol)
   Evidence: PMID 12088281, 10694406

15. 11-hydroperoxy-H4-neuroprostane to 11-hydroxy-E4-neuroprostane conversion
   11-hydroperoxy-H4-neuroprostane + ascorbate <-> 11-hydroxy-E4-neuroprostane + dehydroascorbic acid + H2O  (cytosol)
   Evidence: PMID 10694406, 12088281

16. 11-hydroperoxy-H4-neuroprostane to 11-hydroxy-D4-neuroprostane conversion
   11-hydroperoxy-H4-neuroprostane + ascorbate <-> 11-hydroxy-D4-neuroprostane + dehydroascorbic acid + H2O  (cytosol)
   Evidence: PMID 12088281, 10694406

17. 13-hydroperoxy-H4-neuroprostane to 13-hydroxy-E4-neuroprostane conversion
   13-hydroperoxy-H4-neuroprostane + ascorbate <-> 13-hydroxy-E4-neuroprostane + dehydroascorbic acid + H2O  (cytosol)
   Evidence: PMID 12088281, 10694406

18. 14-hydroperoxy-H4-neuroprostane to 14-hydroxy-E4-neuroprostane conversion
   14-hydroperoxy-H4-neuroprostane + ascorbate <-> 14-hydroxy-E4-neuroprostane + dehydroascorbic acid + H2O  (cytosol)
   Evidence: PMID 12088281, 10694406

19. 14-hydroperoxy-H4-neuroprostane to 14-hydroxy-D4-neuroprostane conversion
   14-hydroperoxy-H4-neuroprostane + ascorbate <-> 14-hydroxy-D4-neuroprostane + dehydroascorbic acid + H2O  (cytosol)
   Evidence: PMID 12088281, 10694406

20. 20-hydroperoxy-H4-neuroprostane to 20-hydroxy-D4-neuroprostane conversion
   20-hydroperoxy-H4-neuroprostane + ascorbate <-> 20-hydroxy-D4-neuroprostane + dehydroascorbic acid + H2O  (cytosol)
   Evidence: PMID 12088281, 10694406

21. 20-hydroperoxy-H4-neuroprostane to 20-hydroxy-E4-neuroprostane conversion
   20-hydroperoxy-H4-neuroprostane + ascorbate <-> 20-hydroxy-E4-neuroprostane + dehydroascorbic acid + H2O  (cytosol)
   Evidence: PMID 12088281, 10694406

22. [peptide]-glycine,ascorbate:oxygen oxidoreductase (2-hydroxylating), EC 1.14.17.3
   dehydroascorbic acid + H2O + peptidylamidoglycolate <-> ascorbate + O2 + peptidylglycine  (cytosol)
   Genes: Pal1

23. 10-peroxy-docosahexaenoate to 14-hydroperoxy-H4-neuroprostane conversion
   10-peroxy-docosahexaenoate + ascorbate + O2 -> 14-hydroperoxy-H4-neuroprostane + monodehydroascorbate  (cytosol)
   Evidence: PMID 12088281, 10694406

24. DHA to 10-hydroperoxy-H4-neuroprostane conversion
   2 DHA + 3 O2 -> 10-hydroperoxy-H4-neuroprostane + 14-peroxy-docosahexaenoate + H+  (cytosol)
   Evidence: PMID 12088281, 10694406

25. DHA to 11-hydroperoxy-H4-neuroprostane conversion
   2 DHA + 3 O2 -> 11-hydroperoxy-H4-neuroprostane + 7-peroxy-docosahexaenoate + H+  (cytosol)
   Evidence: PMID 12088281, 10694406

26. DHA to 13-hydroperoxy-H4-neuroprostane conversion
   2 DHA + 3 O2 -> 13-hydroperoxy-H4-neuroprostane + 17-peroxy-docosahexaenoate + H+  (cytosol)
   Evidence: PMID 12088281, 10694406

27. 13-hydroperoxy-H4-neuroprostane to 13-hydroxy-D4-neuroprostane conversion
   13-hydroperoxy-H4-neuroprostane + 2 H+ <-> 13-hydroxy-D4-neuroprostane + H2O  (cytosol)
   Evidence: PMID 12088281, 10694406

28. DHA to 14-peroxy-docosahexaenoate conversion
   2 DHA + 3 O2 -> 14-peroxy-docosahexaenoate + 17-hydroperoxy-H4-neuroprostane + H+  (cytosol)
   Evidence: PMID 12088281, 10694406

29. 17-hydroperoxy-H4-neuroprostane to 17-hydroxy-E4-neuroprostane conversion
   17-hydroperoxy-H4-neuroprostane + 2 H+ <-> 17-hydroxy-E4-neuroprostane + H2O  (cytosol)
   Evidence: PMID 12088281, 10694406

30. 17-hydroperoxy-H4-neuroprostane to 17-hydroxy-D4-neuroprostane conversion
   17-hydroperoxy-H4-neuroprostane + 2 H+ <-> 17-hydroxy-D4-neuroprostane + H2O  (cytosol)
   Evidence: PMID 12088281, 10694406

31. DHA to 16-peroxy-docosahexaenoate conversion
   2 DHA + 3 O2 -> 16-peroxy-docosahexaenoate + 20-hydroperoxy-H4-neuroprostane + H+  (cytosol)
   Evidence: PMID 12088281, 10694406

32. cocaine benzoylhydrolase, EC 3.1.1.1, 3.1.1.84, 3.1.1.56
   cocaine + H2O -> benzoate + ecgonine-methyl ester + H+  (cytosol)
   Genes: clt or CG10175 or CG6414 or α-Est10 or α-Est7 or α-Est9

33. cocaine benzoylhydrolase, EC 3.1.1.84
   cocaine + H2O -> benzoate + ecgonine-methyl ester + H+  (endoplasmic reticulum)
   Genes: CG10175 or α-Est9

34. Dextrin 6-alpha-D-glucanohydrolase, EC 3.2.1.3, 3.2.1.10
   dextrin + H2O -> dextrin(n-1) + glucose  (cytosol)
   Genes: Rcd1

35. fructoseglycine-ketone-3-phosphate to fructoseglycine conversion, EC 2.7.1.-
   ADP + fructoseglycine-ketone-3-phosphate + H+ <-> ATP + fructoseglycine  (cytosol)
   Genes: CG11594
   Evidence: PMID 11016445

36. L-iditol:NAD+ 2-oxidoreductase, EC 1.1.1.14
   H+ + L-sorbose + NADH <-> L-iditol + NAD+  (cytosol)
   Genes: Sodh1 or Sodh2
   Evidence: PMID 6870831

37. carboxypeptidase A (neuromedin N), EC 3.4.17.1, 3.4.17.15
   H2O + neuromedin N -> leucine + neuromedin N(1-4)  (cytosol)
   Genes: CG17633 or CG14820 or CG18585 or CG7025
   Evidence: PMID 1309362

38. tissue kallikrein (somatostatin), EC 3.4.21.35
   2 H2O + somatostatin -> alanine + glycine + somatostatin fragment 3-14  (cytosol)
   Genes: CG32808
   Evidence: PMID 9355730

39. thyrotropin releasing hormone degrading enzyme (TRH), EC 3.4.19.6
   H2O + TRH -> 5-oxoproline + histidyl-prolinamide  (cytosol)
   Genes: CG31445
   Evidence: PMID 10491199

40. angiotensin I converting enzyme (N-acetyl-seryl-aspartyl-lysyl-proline), EC 3.4.15.1
   H2O + N-acetyl-seryl-aspartyl-lysyl-proline -> lysyl-proline + N-acetyl-seryl-aspartate  (cytosol)
   Genes: Acer or Ance
   Evidence: PMID 11244003

41. angiotensin I converting enzyme (beta-casomorphin), EC 3.4.15.-
   beta-casomorphin + H2O -> beta-casomorphin (1-6) + isoleucine  (cytosol)
   Genes: Ance-3
   Evidence: PMID 10969042, 11815627

42. angiotensin I converting enzyme (neocasomorphin), EC 3.4.15.-
   H2O + neocasomorphin -> isoleucine + neocasomorphin (1-5)  (cytosol)
   Genes: Ance-3
   Evidence: PMID 10969042, 11815627

43. angiotensin I converting enzyme (apelin-13), EC 3.4.15.-
   apelin-13 + H2O -> apelin-(1-12) + phenylalanine  (cytosol)
   Genes: Ance-3
   Evidence: PMID 11815627, 10969042, 11384769

44. carboxypeptidase A (kinetensin), EC 3.4.17.1, 3.4.17.15
   H2O + kinetensin -> kinetensin 1-8 + leucine  (cytosol)
   Genes: CG17633 or CG14820 or CG18585 or CG7025
   Evidence: PMID 1800960

45. [1,4-(N-Acetyl-beta-D-glucosaminyl)]n glycanohydrolase, EC 3.2.1.14
   chitin + H2O -> chitin(n-1) + N-acetylglucosamine  (cytosol)
   Genes: Cht8 or Cht7

46. NAD+:poly(adenosine diphosphate D-ribose)ADP-D-ribosyltransferase, EC 2.4.2.30
   (ADP-D-ribosyl)n+1-acceptor + NAD+ <-> (ADP-D-ribosyl)n-acceptor + H+ + nicotinamide  (cytosol)
   Genes: Tnks or Parp16 or Parp1

47. Ubiquitin-C-terminal-thiolester hydrolase, EC 3.4.19.12
   H2O + ubiquitin C terminal thiolester -> H+ + thiol + ubiquitin  (cytosol)
   Genes: Usp2 or scny or Usp5 or Duba or Usp20-33 or CYLD or Usp14 or Usp10 or Usp15-31 or Usp12-46 or faf or puf or DUBAI or Usp16-45 or CG2224 or not [not_gene] or Usp32 or Usp30 or Usp8 or Usp1 or Usp47 or Usp7

48. E2 ubiquitin-conjugating enzyme ([protein]-L-lysine), EC 2.3.2.23, 2.3.2.27, 6.2.1.45
   [protein]-L-lysine + ATP + ubiquitin -> [protein]-N-ubiquityllysine + AMP + PPi  (cytosol)
   Genes: Bre1 or (Uba2 and Aos1) or Sce or Hecw or hiw or dnr1 or CG3356 or CG15141 or Ubr1 or Nedd4 or Iru or eff or CG5347 or Ubc6 or Ubc4 or Su(dx) [Su_dx] or Cnot4 or gzl or HUWE1 or CG5555 or Mul1 or LUBEL or Ufd4 or CG17717 or CG7656 or mib1 or Mrgn1 or STUB1 or lwr or CG7220 or hyd or Hakai or neur or CG8188 or Smurf or Ube4A or Cbl or gol or Ube3a or Fancl or Bruce or Rnf146 or snama or poe or HERC2 or UbcE2M or Ube4B or Uba1 or CG40045 or Mkrn1 or CG33144 or Herc4 or sordd2 or CG2924 or Ubr3 or Uba3 or CG4080 or CG1317 or CG7376 or CG5087 or ctrip or POSH or Ubc10 or CG5823 or sip3 or CG13344 or Rchy1 or Kpc1 or Ubc2 or Trc8 or CG13442 or vih or CG10254 or ben or CG14435 or sina or elgi or Ubc7 or park or UbcE2H or bon or mib2 or Topors or CG9855 or CG32847 or CG4502

49. Peptidylproline cis-trans-isomerase, EC 5.2.1.8
   peptidylproline-(omega=0) <-> peptidylproline-(omega=180)  (cytosol)
   Genes: (cyp33 and CG3511 and Cypl and CG11777) or Fkbp59 or shu or Fkbp14 or Fkbp12 or CG7747 or CG11858 or zda or CG7768 or Moca-cyp or dod or CG5808 or CG10907 or CG2852 or Cyp40 or CG17266 or CG14715 or Cyp1

50. Acetyl-CoA:histone acetyltransferase, EC 2.3.1.48
   CoA + H+ + histone-N6-acetyl-L-lysine <-> acetyl-CoA + histone-L-lysine  (cytosol)
   Genes: (nej and tai) or enok or tai or nej or mof or Gcn5 or Hat1 or Dci or Clk or chm or Tip60

51. Protein-glutamine:amine gamma-glutamyltransferase, EC 2.3.2.13
   [protein]-L-glutamine + alkylamine -> [protein]-N5-alkylglutamine + NH4+  (cytosol)
   Genes: Tg

52. S-palmitoylprotein hydrolase, EC 3.1.2.22
   H2O + S-palmitoylprotein -> [protein]-L-cysteine + H+ + palmitate  (cytosol)
   Genes: Ppt1 or slow

53. DNA-6-O-methylguanine:protein-L-cysteine S-methyltransferase, EC 2.1.1.63
   [protein]-L-cysteine + DNA containing 6-O-methylguanine -> [protein]-S-methyl-L-cysteine + DNA containing guanine  (cytosol)
   Genes: agt
   Evidence: PMID 34982531

54. S-Adenosyl-L-methionine:protein-L-isoaspartate O-methyltransferase, EC 2.1.1.77
   [protein]-L-isoaspartate-methyl ester + H+ + SAH <-> [protein]-L-isoaspartate + SAM  (cytosol)
   Genes: Pcmt

55. NADPH:ferricytochrome oxidoreductase, EC 1.6.2.4
   2 ferrocytochrome C + H+ + NADP+ <-> 2 ferricytochrome C + NADPH  (cytosol)
   Genes: Cpr

56. prolyl endopeptidase (oxytocin), EC 3.4.21.26
   H2O + oxytocin -> glycinamide + H+ + oxytocin 1-8  (cytosol)
   Genes: CG2528 or CG5355

57. ATP:rhodopsin phosphotransferase, EC 2.7.11.14
   ATP + rhodopsin -> ADP + phosphorhodopsin  (cytosol)
   Genes: Gprk2

58. alpha-tubulin:L-tyrosine ligase (ADP-forming), EC 6.3.2.25
   ADP + alpha tubulin + H+ + Pi <-> ATP + detyrosinated alpha-tubulin + tyrosine  (cytosol)
   Genes: Br140

59. Polynucleotide 3'-phosphohydrolase, EC 3.1.3.32
   3-phosphopolynucleotide + H2O -> Pi + polynucleotide  (cytosol)
   Genes: PNKP

60. 5'-Phosphopolynucleotide 5'-phosphohydrolase, EC 3.1.3.33
   5-phosphopolynucleotide + H2O -> Pi + polynucleotide  (cytosol)
   Genes: mRNA-cap

61. GTP:mRNA guanylyltransferase, EC 2.7.7.50
   (5)ppPur-mRNA + GTP -> G(5)pppR-RNA + PPi  (cytosol)
   Genes: mRNA-cap

62. S-adenosyl-L-methionine:mRNA (guanine-N7-)-methyltransferase, EC 2.1.1.56
   G(5)pppR-RNA + SAM <-> m7G(5')pppR-RNA + SAH  (cytosol)
   Genes: Rnmt

63. cap methyltransferase (m7G(5')pppRm-RNA (mRNA...), EC 2.1.1.57
   H+ + m7G(5')pppRm-RNA (mRNA containing a 2'-O-methylpurine cap) + SAH <-> m7G(5')pppR-RNA + SAM  (cytosol)
   Genes: Cmtr1

64. S-Adenosyl-L-methionine:mRNA (2'-O-methyladenosine-N6-)-methyltransferase, EC 2.1.1.62
   H+ + m7G(5')pppm6Am (mRNA containing an N6,2'-O-dimethyladenosine cap) + SAH <-> m7G(5')pppAm + SAM  (cytosol)
   Genes: Mettl3

65. Tetradecanoyl-CoA:glycylpeptide N-tetradecanoyltransferase, EC 2.3.1.97
   CoA + N-tetradecanoylglycylpeptide <-> glycylpeptide + myristoyl-CoA  (cytosol)
   Genes: Nmt

66. Nomega,Nomega'-dimethyl-L-arginine dimethylamidohydrolase, EC 3.5.3.18
   H2O + NG,NG-dimethyl-L-arginine -> citrulline + dimethylamine  (cytosol)
   Genes: CG1764

67. N,N,N-trimethylamine,NADPH:oxygen oxidoreductase (N-oxide-forming), EC 1.14.13.8
   NADPH + O2 + trimethylamine -> H2O + NADP+ + trimethylamine-N-oxide  (cytosol)
   Genes: Fmo-1 or Fmo-2

68. tRNA-guanosine34:queuine tRNA-D-ribosyltransferase, EC 2.4.2.29
   guanine + tRNA-queuine <-> queuine + tRNA-guanine  (cytosol)
   Genes: CG3434 or Tgt

69. S-Adenosyl-L-methionine:tRNA guanine N2-methyltransferase, EC 2.1.1.214, 2.1.1.215, 2.1.1.216
   H+ + SAH + tRNA containing N2-methylguanine <-> SAM + tRNA-guanine  (cytosol)
   Genes: CG1074 or Trm1

70. S-Adenosyl-L-methionine:tRNA guanine N7-methyltransferase, EC 2.1.1.33
   SAH + tRNA containing N7-methylguanine <-> SAM + tRNA-guanine  (cytosol)
   Genes: CG4045

71. S-adenosyl-L-methionine:tRNA 5-methylaminomethyl-2-thiouridine methyltransferase, EC 2.8.1.-
   H+ + SAH + tRNA containing 5-methylaminomethyl-2-thiouridylate <-> SAM + tRNA containing 5-aminomethyl-2-thiouridine  (cytosol)
   Genes: CG3021

72. Aminoacyl-tRNA aminoacylhydrolase, EC 3.1.1.29
   H2O + N-substituted aminoacyl tRNA -> N-substituted amino acid + tRNA  (cytosol)
   Genes: CG1307 or CG6094

73. delta2-isopentenyl-diphosphate:tRNA isopentenyltransferase, EC 2.5.1.75
   dimethylallyl-PP + tRNA -> PPi + tRNA containing 6-isopentenyladenosine  (cytosol)
   Genes: CG31381

74. tRNA-uridine uracilmutase, EC 5.4.99.12
   tRNA-pseudouridine <-> tRNA-uridine  (cytosol)
   Genes: Pus1

75. ATP:beta-adrenergic-receptor phosphotransferase, EC 2.7.11.15
   [beta-adrenergic-receptor] + ATP + H+ -> ADP + phospho-[beta adrenergic receptor]  (cytosol)
   Genes: Gprk1

76. N-Acetylmuramoyl-Ala amidohydrolase, EC 3.5.1.28
   H2O + N-acetylmuramoyl-ala -> alanine + N-acetylmuramate  (cytosol)
   Genes: PGRP-SC1a or PGRP-SC1b or PGRP-SC2 or PGRP-LF or PGRP-SA or PGRP-LA or PGRP-LD

77. N4-(beta-N-Acetyl-D-glucosaminyl)-L-asparagine amidohydrolase, EC 3.5.1.26
   H2O + N4-(acetyl-beta-D-glucosaminyl)asparagine -> aspartate + H+ + N-acetyl-beta-D-glucosaminylamine  (cytosol)
   Genes: CG1827

78. N-linked-glycopeptide-(N-acetyl-beta-D-glucosaminyl)-L-asparagine amidohydrolase, EC 3.5.1.52
   4-N-(n-acetyl-D-glucosaminyl)-protein + H2O -> N-acetyl-beta-D-glucosaminylamine + peptide-L-aspartate  (cytosol)
   Genes: Pngl

79. Peptide-L-aspartate,2-oxoglutarate:oxygen oxidoreductase (3-hydroxylating), EC 1.14.11.16
   AKG + O2 + peptide-L-aspartate -> CO2 + peptide-3-hydroxy-L-aspartate + succinate  (cytosol)
   Genes: Asph

80. Indole-3-acetamide amidohydrolase, EC 3.5.1.4
   (indol-3-yl)acetamide + H2O -> H+ + indoleacetate + NH3  (cytosol)
   Genes: CG8839

81. 1-(sn-glycero-3-phospho)-1D-myo-inositol glycerophosphohydrolase, EC 3.1.4.44
   H2O + sn-glycero-3-phospho-1-inositol -> H+ + inositol + sn-glycerol-3-phosphate  (cytosol)
   Genes: CG14883

82. Vitamin K:oxidized-dithiothreitol oxidoreductase, EC 1.17.4.4
   H2O + oxidized dithiothreitol + vitamin K -> dithiothreitol + vitamin K epoxide  (cytosol)
   Genes: Vkor

83. L-arginyl-tRNA(Arg):protein arginyltransferase, EC 2.3.2.8
   H+ + L-arginyl-protein + tRNA(arg) <-> [protein] + L-arginyl-tRNA(arg)  (cytosol)
   Genes: Ate1

84. L-Glutaminyl-peptide gamma-gluramyltransferase (cyclizing), EC 2.3.2.5
   L-glutaminyl-peptide -> 5-oxoprolyl-peptide + NH3  (cytosol)
   Genes: isoQC

85. methionine sulfoxide reductase A (oxidized thioredoxin), EC 1.8.4.11
   H2O + oxidized thioredoxin + peptide-L-methionine <-> peptide-L-methionine-(S)-S-oxide + thioredoxin  (cytosol)
   Genes: MsrA

86. protein-L-lysine:oxygen 6-oxidoreductase (deaminating), EC 1.4.3.13
   H2O + O2 + peptidyl-L-lysyl-peptide -> H2O2 + NH4+ + peptidyl-allysyl-peptide  (cytosol)
   Genes: Loxl2

87. RNA-3'-phosphate:RNA ligase (cyclizing, AMP-forming), EC 6.5.1.4
   ATP + RNA-3-terminal-phosphate -> AMP + PPi + RNA-terminal-2,3-cyclic-phosphate  (cytosol)
   Genes: Rtca

88. N-acetylglucosamine-1-phosphate transferase subunits alpha and beta, EC 2.7.8.17
   lysosomal-enzyme-D-mannose + UDP-N-acetylglucosamine <-> lysosomal-enzyme-N-acetyl-D-glucosaminyl-phospho-D-mannose + UMP  (cytosol)
   Genes: Gnptab

89. diphthamide biosynthesis (peptide-2-[3-carboxy-3...), EC 2.1.1.98
   H+ + peptide-2-[3-carboxy-3-(methylammonio)propyl]-L-histidine + SAH <-> peptide-2-(3-carboxy-3-aminopropyl)-L-histidine + SAM  (cytosol)
   Genes: Dph5

90. 5-methyltetrahydrofolate-homocysteine methyltransferase reductase, EC 1.16.1.8
   2 [methionine synthase]-cob(II)alamin + NADPH + 2 SAM <-> 2 [methionine synthase]-methylcob(I)alamin + H+ + NADP+ + 2 SAH  (cytosol)
   Genes: CG14882

91. Formyl-L-methionyl peptide amidohydrolase, EC 3.5.1.88
   formyl-L-methionyl-peptide + H2O -> formate + H+ + methionyl-peptide  (cytosol)
   Genes: CG31278 or CG31373

92. diphospho-myo-inositol-polyphosphate diphosphohydrolase, EC 3.6.1.52
   diphospho-myo-inositol-polyphosphate + H2O -> H+ + myo-inositol-polyphosphate + Pi  (cytosol)
   Genes: Aps

93. beta-D-Glucosyl-2-coumarinate glucohydrolase, EC 3.2.1.21
   cis-beta-D-glucosyl-2-hydroxycinnamate + H2O -> cis-2-hydroxycinnamate + glucose + H+  (cytosol)
   Genes: CG9701

94. beta-galactosidase (lactose-6-phosphate), EC 3.2.1.23
   H2O + lactose-6-phosphate -> lactose + Pi  (extracellular)
   Genes: CG9701 and (Ect3 or Gal) and Ect3
   Evidence: PMID 3109378

95. N-acetyl-L-glutamate-5-semialdehyde:NADP+ 5-oxidoreductase (phosphrylating), EC 1.2.1.41
   H+ + N-acetyl-L-glutamate-5-phosphate + NADPH -> N-acetyl-L-glutamate 5-semialdehyde + NADP+ + Pi  (mitochondria)
   Genes: P5CS

96. 2-phosphoglycolate phosphohydrolase, EC 3.1.3.18
   2-phosphoglycolate + H2O -> glycolate + Pi  (cytosol)
   Genes: CG5567

97. CTP:choline-phosphate cytidylyltransferase, EC 2.7.7.15
   CTP + H+ + N-trimethyl-2-aminoethylphosphonate -> CMP-N-trimethyl-2-aminoethylphosphonate + PPi  (cytosol)
   Genes: Pcyt2

98. CTP:ethanolamine-phosphate cytidylyltransferase, EC 2.7.7.14
   2-aminoethylphosphonate + CTP + H+ -> CMP-2-aminoethylphosphonate + PPi  (cytosol)
   Genes: Pect

99. Aldehyde:NAD+ oxidoreductase, EC 1.2.1.3
   H2O + NAD+ + perillyl aldehyde -> 2 H+ + NADH + perillic acid  (cytosol)
   Genes: Aldh-III or Aldh or Aldh7A1

100. Aldehyde:NAD+ oxidoreductase, EC 1.2.1.4, 1.2.1.5
   H2O + NAD+ + perillyl aldehyde -> 2 H+ + NADH + perillic acid  (mitochondria)
   Genes: Aldh or Aldh7A1

101. trans-2-Methyl-5-isopropylhexa-2,5-dienoyl-CoA hydro-lyase, EC 4.2.1.18
   H2O + trans-2-methyl-5-isopropylhexa-2,5-dienoyl-CoA -> 3-hydroxy-2,6-dimethyl-5-methylene-heptanoyl-CoA  (mitochondria)
   Genes: CG8778

102. trans-2-Methyl-5-isopropylhexa-2,5-dienoyl-CoA hydro-lyase, EC 5.3.3.-, 5.3.3.8
   H2O + trans-2-methyl-5-isopropylhexa-2,5-dienoyl-CoA -> 3-hydroxy-2,6-dimethyl-5-methylene-heptanoyl-CoA  (peroxisome)
   Genes: CG9577

103. 3-hydroxy-2,6-dimethyl-5-methylene-heptanoyl-CoA hydro-lyase, EC 4.2.1.18
   cis-2-methyl-5-isopropylhexa-2,5-dienoyl-CoA + H2O -> 3-hydroxy-2,6-dimethyl-5-methylene-heptanoyl-CoA  (mitochondria)
   Genes: CG8778

104. 3-hydroxy-2,6-dimethyl-5-methylene-heptanoyl-CoA hydro-lyase, EC 4.2.1.17
   cis-2-methyl-5-isopropylhexa-2,5-dienoyl-CoA + H2O -> 3-hydroxy-2,6-dimethyl-5-methylene-heptanoyl-CoA  (peroxisome)
   Genes: CG9577

105. (5-glutamyl)-peptide:amino-acid 5-glutamyltransferase, EC 2.3.2.2
   gamma-glutamyl-beta-cyanoalanine + H2O -> glutamate + H+ + L-3-cyanoalanine  (extracellular)
   Genes: CG1492 or CG17636 or Ggt-1
   Evidence: PMID 1968061

106. gamma-glutamyl-beta-aminopropiononitrile amidohydrolase, EC 2.3.2.2
   glutamate + 2 H+ + L-3-cyanoalanine -> CO2 + gamma-glutamyl-3-aminopropiononitrile + H2O  (extracellular)
   Genes: CG1492 or CG17636 or Ggt-1
   Evidence: PMID 1968061

107. glucuronosyltransferase (4-hydroxy-all-trans-retinyl-acetate), EC 2.4.1.17
   4-hydroxy-all-trans-retinyl-acetate + UDP-glucuronate -> H+ + rac-4-hydroxy-4-O-(beta-D-glucuronide)-all-trans-retinyl-acetate + UDP  (cytosol)
   Genes: Ugt35C1 or Ugt35E1 or Ugt302K1 or Ugt49B2 or Ugt303B3 or Ugt305A1 or Ugt307A1 or Ugt37A3 or Ugt37D1 or Ugt302C1 or Ugt49B1 or Ugt49C1 or Ugt36D1 or Ugt301D1 or Ugt302E1 or Ugt35A1 or Ugt35B1 or Ugt35D1 or Ugt35E2
   Evidence: PMID 10702251

108. glucuronosyltransferase (4-hydroxy-all-trans-retinyl-acetate), EC 2.4.1.17
   4-hydroxy-all-trans-retinyl-acetate + UDP-glucuronate -> H+ + rac-4-hydroxy-4-O-(beta-D-glucuronide)-all-trans-retinyl-acetate + UDP  (endoplasmic reticulum)
   Genes: Ugt35C1 or Ugt35E1 or Ugt302K1 or Ugt49B2 or Ugt303B3 or Ugt305A1 or Ugt307A1 or Ugt37A3 or Ugt37D1 or Ugt302C1 or Ugt49B1 or Ugt49C1 or Ugt36D1 or Ugt301D1 or Ugt302E1 or Ugt35A1 or Ugt35B1 or Ugt35D1 or Ugt35E2
   Evidence: PMID 10702251

109. Formation of Alanylalanine, EC 6.3.2.4
   ATP + 2 D-alanine -> ADP + H+ + Pi + D-alanyl-D-alanine  (cytosol)

110. GTP:5-hydroxy-L-lysine O-phosphotransferase, EC 2.7.1.81
   GTP + L-hydroxylysine <-> GDP + 5-Phosphonooxy-L-lysine  (cytosol)
   Genes: CG31751

111. (5R)-5-phosphooxy-L-lysine phosphate-lyase (deaminating, EC 4.2.3.134
   H2O + 5-Phosphonooxy-L-lysine -> 2-aminoadipate 6-semialdehyde + H+ + NH3 + Pi  (cytosol)
   Genes: CG8745

112. glutathione:insulin oxidoreductase, EC 5.3.4.1
   2 GSH + insulin-(SS) -> GSSG + Insulin-(SH)2  (cytosol)
   Genes: CG9302 or CaBP1 or Tmx3 or ERp60 or Pdi

113. MAR20009, EC 1.1.1.328, 1.11.1.1, 1.6.5.2
   H+ + NADH + 1,4-benzoquinone -> NAD+ + hydroquinone  (nucleus)
   Genes: Fdh

114. MAR20010, EC 1.1.1.328, 1.11.1.1, 1.6.5.2
   H+ + NADH + 1,4-benzoquinone -> NAD+ + hydroquinone  (cytosol)
   Genes: Fdh

115. MAR20013, EC 1.1.99.24
   AKG + (S)-3-hydroxybutanoate -> acetoacetate + (R)-2-hydroxyglutarate  (mitochondria)
   Genes: T3dh

116. MAR20044, EC 1.1.1.284
   hydroxymethylglutathione + NADP+ -> formylglutathione + H+ + NADPH  (cytosol)
   Genes: Fdh

117. MAR20099, EC 3.1.1.106
   H2O + 2-O-acetyl-ADP-D-ribose -> acetate + ADP-ribose + H+  (nucleus)
   Genes: Targ1

118. MAR20100, EC 3.1.1.106
   H2O + alpha-NAD(+) -> ADP-ribose + H+ + nicotinamide  (nucleus)
   Genes: Targ1

119. MAR20102
   2-Trans,6-Trans,10-Trans-Geranylgeranyl Diphosphate + menadiol -> PPi + menaquinol-4  (cytosol)
   Genes: heix

120. MAR20103
   2-Trans,6-Trans,10-Trans-Geranylgeranyl Diphosphate + menadiol -> PPi + menaquinol-4  (endoplasmic reticulum)
   Genes: heix

121. MAR20104
   2-Trans,6-Trans,10-Trans-Geranylgeranyl Diphosphate + menadiol -> PPi + menaquinol-4  (Golgi apparatus)
   Genes: heix

122. MAR20105
   2-Trans,6-Trans,10-Trans-Geranylgeranyl Diphosphate + menadiol -> PPi + menaquinol-4  (nucleus)
   Genes: heix

123. ATP:phosphorylase-b phosphotransferase, EC 2.7.11.19
   2 [phosphorylase B] + 4 ATP -> [phosphorylase A] + 4 ADP  (cytosol)
   Genes: (CG7766 and CG8475 and PhKγ) or CG7766 or Cam or PhKγ

124. [Phosphorylase a] phosphohydrolase, EC 3.1.3.17
   [phosphorylase A] + 4 H2O -> 2 [phosphorylase B] + 4 H+ + 4 Pi  (cytosol)

125. ATP:myosin-light-chain O-phosphotransferase, EC 2.7.11.18
   [myosin light chain] + ATP -> [myosin light chain]-phosphate + ADP  (cytosol)
   Genes: sqa

126. [Myosin-light-chain]-phosphate phosphohydrolase, EC 3.1.3.53
   [myosin light chain]-phosphate + H2O -> [myosin light chain] + H+ + Pi  (cytosol)

127. [Pyruvate dehydrogenase (lipoamide)]-phosphate phosphohydrolase, EC 3.1.3.43
   [pyruvate dehydrogenase (acetyl transferring)]-phosphate + H2O -> [pyruvate dehydrogenase (acetyl transferring)] + Pi  (cytosol)
   Genes: Pdp

128. ATP:[pyruvate dehydrogenase (lipoamide)] phosphotransferase, EC 2.7.11.2
   [pyruvate dehydrogenase (acetyl transferring)] + ATP -> [pyruvate dehydrogenase (acetyl transferring)]-phosphate + ADP + H+  (cytosol)
   Genes: Pdk

Subsystem: Isolated